Organism: Oryzihumus leptocrescens. Proteins placed by automatic annotation (unreviewed entries).

Sub-pathway: L-tryptophan from chorismate
Step 1 of 5: anthranilate synthase (EC 4.1.3.27). Genes: trpE (FB474_2108, A0A542ZK26)
  chorismate + L-glutamine = anthranilate + pyruvate + L-glutamate + H(+) [RHEA:21732]
Step 2 of 5: anthranilate phosphoribosyltransferase (EC 2.4.2.18). Genes: trpD (FB474_1961, A0A542ZJN0)
  N-(5-phospho-beta-D-ribosyl)anthranilate + diphosphate = 5-phospho-alpha-D-ribose 1-diphosphate + anthranilate [RHEA:11768]
Step 4 of 5: indole-3-glycerol-phosphate synthase (EC 4.1.1.48). Genes: trpC (FB474_2102, A0A542ZK30)
  1-(2-carboxyphenylamino)-1-deoxy-D-ribulose 5-phosphate + H(+) = (1S,2R)-1-C-(indol-3-yl)glycerol 3-phosphate + CO2 + H2O [RHEA:23476]
Step 5 of 5: tryptophan synthase (EC 4.2.1.20). Genes: trpB (FB474_2101, A0A542ZK32), trpA (FB474_2100, A0A542ZK34)
  (1S,2R)-1-C-(indol-3-yl)glycerol 3-phosphate + L-serine = D-glyceraldehyde 3-phosphate + L-tryptophan + H2O [RHEA:10532]

Pathway: L-tryptophan biosynthesis (amino-acid biosynthesis) in Oryzihumus leptocrescens.
